# Histidine metabolism - Temperatibacter marinus
KEGG pathway tmk00340
Organism: Temperatibacter marinus (Prokaryotes > Bacteria > Alphaproteobacteria > Temperatibacter)
Genes are placed on KEGG's reference pathway by orthology. The organism may not use every step.
Class: Metabolism > Amino acid metabolism

## Histidine degradation, histidine => N-formiminoglutamate => glutamate (module M00045, complete in this genome)
1. L-Histidine => Urocanate. L-Histidine <=> Urocanate + Ammonia (R01168, EC 4.3.1.3). Catalysed by histidine ammonia-lyase: hutH (QGN29_09485).
2. Urocanate => 4-Imidazolone-5-propanoate. 4-Imidazolone-5-propanoate <=> Urocanate + H2O (R02914, EC 4.2.1.49). Catalysed by urocanate hydratase: QGN29_09480.
3. 4-Imidazolone-5-propanoate => N-Formimino-L-glutamate. 4-Imidazolone-5-propanoate + H2O <=> N-Formimino-L-glutamate (R02288, EC 3.5.2.7). Catalysed by imidazolonepropionase: hutI (QGN29_09465).
4. N-Formimino-L-glutamate => N-Formyl-L-glutamate. N-Formimino-L-glutamate + H2O <=> N-Formyl-L-glutamate + Ammonia (R02286, EC 3.5.3.13). Catalysed by formimidoylglutamate deiminase: QGN29_09470.
5. N-Formyl-L-glutamate => L-Glutamate. N-Formyl-L-glutamate + H2O <=> Formate + L-Glutamate (R00525, EC 3.5.1.68). Catalysed by N-formylglutamate deformylase: hutG (QGN29_09490).

## Histidine biosynthesis, PRPP => histidine (module M00026, partly present)
1. 5-Phospho-alpha-D-ribose 1-diphosphate <=> 1-(5-Phospho-D-ribosyl)-ATP. 1-(5-Phospho-D-ribosyl)-ATP + Diphosphate <=> ATP + 5-Phospho-alpha-D-ribose 1-diphosphate (R01071, EC 2.4.2.17). Catalysed by ATP phosphoribosyltransferase: hisG (QGN29_06580); ATP phosphoribosyltransferase regulatory subunit: QGN29_01925.
2. 1-(5-Phospho-D-ribosyl)-ATP => Phosphoribosyl-AMP. 1-(5-Phospho-D-ribosyl)-ATP + H2O <=> Phosphoribosyl-AMP + Diphosphate (R04035, EC 3.6.1.31). Catalysed by phosphoribosyl-ATP pyrophosphohydrolase: QGN29_04875.
3. Phosphoribosyl-AMP => 5-(5-Phospho-D-ribosylaminoformimino)-1-(5-phosphoribosyl)-imidazole-4-carboxamide. Phosphoribosyl-AMP + H2O <=> 5-(5-Phospho-D-ribosylaminoformimino)-1-(5-phosphoribosyl)-imidazole-4-carboxamide (R04037, EC 3.5.4.19). Catalysed by phosphoribosyl-AMP cyclohydrolase: hisI (QGN29_14160).
4. 5-(5-Phospho-D-ribosylaminoformimino)-1-(5-phosphoribosyl)-imidazole-4-carboxamide <=> N-(5'-Phospho-D-1'-ribulosylformimino)-5-amino-1-(5''-phospho-D-ribosyl)-4-imidazolecarboxamide (R04640, EC 5.3.1.16). Catalysed by phosphoribosylformimino-5-aminoimidazole carboxamide ribotide isomerase: hisA (QGN29_04885).
5. N-(5'-Phospho-D-1'-ribulosylformimino)-5-amino-1-(5''-phospho-D-ribosyl)-4-imidazolecarboxamide => D-erythro-1-(Imidazol-4-yl)glycerol 3-phosphate. N-(5'-Phospho-D-1'-ribulosylformimino)-5-amino-1-(5''-phospho-D-ribosyl)-4-imidazolecarboxamide + L-Glutamine <=> D-erythro-1-(Imidazol-4-yl)glycerol 3-phosphate + 1-(5'-Phosphoribosyl)-5-amino-4-imidazolecarboxamide + L-Glutamate (R04558, EC 4.3.2.10). Catalysed by imidazole glycerol-phosphate synthase subunit HisF: hisF (QGN29_04880); imidazole glycerol-phosphate synthase subunit HisH: hisH (QGN29_04890).
6. D-erythro-1-(Imidazol-4-yl)glycerol 3-phosphate => 3-(Imidazol-4-yl)-2-oxopropyl phosphate. D-erythro-1-(Imidazol-4-yl)glycerol 3-phosphate <=> 3-(Imidazol-4-yl)-2-oxopropyl phosphate + H2O (R03457, EC 4.2.1.19). Catalysed by imidazoleglycerol-phosphate dehydratase: hisB (QGN29_04895).
7. 3-(Imidazol-4-yl)-2-oxopropyl phosphate <=> L-Histidinol phosphate. L-Histidinol phosphate + 2-Oxoglutarate <=> 3-(Imidazol-4-yl)-2-oxopropyl phosphate + L-Glutamate (R03243, EC 2.6.1.9). Catalysed by histidinol-phosphate aminotransferase: hisC (QGN29_06500).
8. L-Histidinol phosphate => L-Histidinol. Reaction R03013. No gene is listed for this step.
9. L-Histidinol => L-Histidinal. L-Histidinol + NAD+ <=> L-Histidinal + NADH + H+ (R03012, EC 1.1.1.23). Catalysed by histidinol dehydrogenase: hisD (QGN29_06585).
10. L-Histidinal => L-Histidine. L-Histidinal + H2O + NAD+ <=> L-Histidine + NADH + H+ (R01163, EC 1.1.1.23). Catalysed by histidinol dehydrogenase: hisD.

## Further reactions
* L-Glutamate + L-Cysteine => gamma-L-Glutamyl-L-cysteine. ATP + L-Glutamate + L-Cysteine <=> ADP + Orthophosphate + gamma-L-Glutamyl-L-cysteine (R00894, EC 6.3.2.2). Catalysed by glutamate---cysteine ligase: QGN29_01965.
* Imidazole-4-acetaldehyde => Imidazole-4-acetate. Imidazole-4-acetaldehyde + NAD+ + H2O <=> Imidazole-4-acetate + NADH + H+ (R04065, EC 1.2.1.3). Catalysed by aldehyde dehydrogenase (NAD+): QGN29_03480.

## Modules complete in this genome
* Histidine degradation, histidine => N-formiminoglutamate => glutamate (M00045)
